AMP biosynthesis via salvage pathway in Verticillium alfalfae VaMs.102

Class: Purine metabolism. Proteins placed by automatic annotation (unreviewed entries).

Sub-pathway: AMP from adenosine
Step 1 of 1: adenosine kinase (EC 2.7.1.20). Genes: VDBG_06881 (C9SPQ6)
  adenosine + ATP = AMP + ADP + H(+) [RHEA:20824]
